EMBL GEMs Sphingobium cloacae NBRC 102517: Nucleotide Metabolism
Organism: Sphingobium cloacae NBRC 102517
3 reactions and 3 genes.
The model file names no subsystems; reactions are grouped by the subsystem or pathway that their identifiers have in BiGG, VMH, KEGG or MetaCyc, so a group may be only a fragment of its pathway.

- AMP + Inorganic triphosphate ⇌ ADP + Diphosphate in the cytosol. Adenylate kinase (Inorganic triphosphate) (EC 2.7.4.3), encoded by WP_066520497.1.
- ATP + Ammonium + UTP → ADP + CTP + 2 H+ + Phosphate in the cytosol. CTP synthase  NH3 (EC 6.3.4.2), encoded by WP_066519416.1.
- H+ + H2O + 5-Methylcytosine ⇌ Ammonium + Thymine in the cytosol. 5-Methylcytosine aminohydrolase (EC 3.5.4.1), encoded by WP_066514443.1.

Genes: WP_066520497.1, WP_066519416.1, WP_066514443.1